A KEGG organism pathway
Organism: Mixta gaviniae (Prokaryotes > Bacteria > Enterobacteria > Mixta)
Derived from the reference map by orthology, which does not show that the pathway is active here.

Reaction sequence 1
Step 1: Phosphatidate => CDP-diacylglycerol. CTP + Phosphatidate <=> Diphosphate + CDP-diacylglycerol (R01799, EC 2.7.7.41). Catalysed by phosphatidate cytidylyltransferase: C2E15_04770.
Step 2: CDP-diacylglycerol => Phosphatidylserine. CDP-diacylglycerol + L-Serine <=> CMP + Phosphatidylserine (R01800, EC 2.7.8.8). Catalysed by CDP-diacylglycerol---serine O-phosphatidyltransferase: C2E15_16505.
Step 3: Phosphatidylserine => Phosphatidylethanolamine. Phosphatidylserine <=> Phosphatidylethanolamine + CO2 (R02055, EC 4.1.1.65). Catalysed by phosphatidylserine decarboxylase: psd (C2E15_18690).

Further reactions
  1,2-Diacyl-sn-glycerol => Phosphatidate. ATP + 1,2-Diacyl-sn-glycerol <=> ADP + Phosphatidate (R02240, EC 2.7.1.107). Catalysed by diacylglycerol kinase (ATP): C2E15_19725.
  sn-Glycero-3-phosphocholine => sn-Glycerol 3-phosphate + Choline. sn-Glycero-3-phosphocholine + H2O <=> Choline + sn-Glycerol 3-phosphate (R01030, EC 3.1.4.46). Catalysed by glycerophosphoryl diester phosphodiesterase: C2E15_01590, C2E15_20165.
  sn-Glycerol 3-phosphate <=> Glycerone phosphate. sn-Glycerol 3-phosphate + NAD+ <=> Glycerone phosphate + NADH + H+ (R00842, EC 1.1.1.94). Catalysed by glycerol-3-phosphate dehydrogenase (NAD(P)+): C2E15_20730.
  1-Acyl-sn-glycerol 3-phosphate => Phosphatidate. Phosphatidate + CoA <=> 1-Acyl-sn-glycerol 3-phosphate + Acyl-CoA (R02241, EC 2.3.1.51). Catalysed by 1-acyl-sn-glycerol-3-phosphate acyltransferase: C2E15_17785.
  sn-Glycerol 3-phosphate <=> Glycerone phosphate. sn-Glycerol 3-phosphate + NADP+ <=> Glycerone phosphate + NADPH + H+ (R00844, EC 1.1.1.94). Catalysed by glycerol-3-phosphate dehydrogenase (NAD(P)+): C2E15_20730.
  sn-Glycerol 3-phosphate <=> Glycerone phosphate. sn-Glycerol 3-phosphate + FAD <=> Glycerone phosphate + FADH2 (R00848, EC 1.1.5.3). Catalysed by glycerol-3-phosphate dehydrogenase: C2E15_01665, C2E15_03405.
  sn-Glycerol 3-phosphate => 1-Acyl-sn-glycerol 3-phosphate. sn-Glycerol 3-phosphate + Acyl-CoA <=> 1-Acyl-sn-glycerol 3-phosphate + CoA (R00851, EC 2.3.1.15). Catalysed by glycerol-3-phosphate O-acyltransferase: C2E15_19730.
  sn-Glycerol 3-phosphate => CDP-glycerol. CTP + sn-Glycerol 3-phosphate <=> Diphosphate + CDP-glycerol (R00856, EC 2.7.7.39). Catalysed by glycerol-3-phosphate cytidylyltransferase: C2E15_13480.
  sn-Glycerol 3-phosphate => 1-Acyl-sn-glycerol 3-phosphate. Acyl phosphate + sn-Glycerol 3-phosphate <=> 1-Acyl-sn-glycerol 3-phosphate + Orthophosphate (R12241, EC 2.3.1.275). Catalysed by acyl phosphate:glycerol-3-phosphate acyltransferase: C2E15_17910.
  sn-Glycero-3-phosphoethanolamine => Ethanolamine + sn-Glycerol 3-phosphate. sn-Glycero-3-phosphoethanolamine + H2O <=> Ethanolamine + sn-Glycerol 3-phosphate (R01470, EC 3.1.4.46). Catalysed by glycerophosphoryl diester phosphodiesterase: C2E15_01590, C2E15_20165.
  2-Acyl-sn-glycero-3-phosphoethanolamine => Phosphatidylethanolamine. Acyl-[acyl-carrier protein] + 2-Acyl-sn-glycero-3-phosphoethanolamine <=> Acyl-carrier protein + Phosphatidylethanolamine (R04864, EC 2.3.1.40). Catalysed by acyl-[acyl-carrier-protein]-phospholipid O-acyltransferase / long-chain-fatty-acid--[acyl-carrier-protein] ligase: C2E15_17090.
  CDP-diacylglycerol => Phosphatidate. CDP-diacylglycerol + H2O <=> CMP + Phosphatidate (R01797, EC 3.6.1.26). Catalysed by CDP-diacylglycerol pyrophosphatase: C2E15_20685.
  CDP-diacylglycerol => Phosphatidylglycerophosphate. CDP-diacylglycerol + sn-Glycerol 3-phosphate <=> CMP + Phosphatidylglycerophosphate (R01801, EC 2.7.8.5). Catalysed by CDP-diacylglycerol---glycerol-3-phosphate 3-phosphatidyltransferase: C2E15_08015.

Other genes on the map
  C2E15_20200: phospholipase
  C2E15_20180: lysophospholipase [K01048; EC 3.1.1.5]
  C2E15_05795: phosphatidylglycerophosphatase
  C2E15_11255: phosphatidylglycerophosphatase
  C2E15_16050: phosphatidylglycerophosphatase

Name of this pathway: Glycerophospholipid metabolism - Mixta gaviniae
KEGG pathway pgz00564
Class: Metabolism > Lipid metabolism

Modules complete in this genome
  Phosphatidylethanolamine (PE) biosynthesis, PA => PS => PE (M00093)
